Organism: Paenibacillus thalictri. Proteins placed by automatic annotation (unreviewed entries).

Member: glucose-1-phosphate adenylyltransferase (EC 2.7.7.27). Genes: glgC (EYB31_37740, A0A4Q9DCW6)
  alpha-D-glucose 1-phosphate + ATP + H(+) = ADP-alpha-D-glucose + diphosphate [RHEA:12120]
Member: starch synthase (EC 2.4.1.21). Genes: glgA (EYB31_37750, A0A4Q9DCX1)
  [(1->4)-alpha-D-glucosyl](n) + ADP-alpha-D-glucose = [(1->4)-alpha-D-glucosyl](n+1) + ADP + H(+) [RHEA:18189]
Other members. Genes: glgB (EYB31_37735, A0A4Q9DDT0)

Pathway: glycogen biosynthesis (glycan biosynthesis) in Paenibacillus thalictri.
